Organism: Lentzea albidocapillata. Proteins placed by automatic annotation (unreviewed entries).

Sub-pathway: sulfite from sulfate
Step 1 of 3: sulfate adenylyltransferase (EC 2.7.7.4). Genes: cysD (SAMN05660733_06115, A0A1W2FFW4)
  sulfate + ATP + H(+) = adenosine 5'-phosphosulfate + diphosphate [RHEA:18133]
Step 1 of 3: sulfate adenylyltransferase (EC 2.7.7.4); adenylyl-sulfate kinase (EC 2.7.1.25). Genes: cysC (SAMN05660733_06116, A0A1W2FH76)
  sulfate + ATP + H(+) = adenosine 5'-phosphosulfate + diphosphate [RHEA:18133]
  adenosine 5'-phosphosulfate + ATP = 3'-phosphoadenylyl sulfate + ADP + H(+) [RHEA:24152]

Pathway: hydrogen sulfide biosynthesis (sulfur metabolism) in Lentzea albidocapillata.
